Aromatic amino acid biosynthesis in Sphingorhabdus SMR4y

Genome GCF_002218195.1 (Alphaproteobacteria); 17 of 23 orthologous groups present.

- AroG2, 3-deoxy-D-arabino-heptulosonate 7-phosphate (DAHP) synthase (COG3200; EC 2.5.1.54): SPHFLASMR4Y_RS14835 (WP_089134240.1, 457 aa)
  D-erythrose 4-phosphate + phosphoenolpyruvate + H2O = 7-phospho-2-dehydro-3-deoxy-D-arabino-heptonate + phosphate
- AroB, 3-dehydroquinate synthetase (COG0337; EC 4.2.3.4): SPHFLASMR4Y_RS00935 (WP_089131887.1, 366 aa)
  7-phospho-2-dehydro-3-deoxy-D-arabino-heptonate = 3-dehydroquinate + phosphate
- AroQ, 3-dehydroquinate dehydratase (COG0757; EC 4.2.1.10): SPHFLASMR4Y_RS13020 (WP_260807157.1, 127 aa)
  3-dehydroquinate = 3-dehydroshikimate + H2O
- AroE, Shikimate 5-dehydrogenase (COG0169; EC 1.1.1.25): SPHFLASMR4Y_RS11260 (WP_089133628.1, 272 aa)
  shikimate + NADP(+) = 3-dehydroshikimate + NADPH + H(+)
- AroK, Shikimate kinase (COG0703; EC 2.7.1.71): SPHFLASMR4Y_RS00940 (WP_260807132.1, 158 aa)
  shikimate + ATP = 3-phosphoshikimate + ADP + H(+)
- AroA, 5-enolpyruvylshikimate-3-phosphate synthase (COG0128; EC 2.5.1.19): SPHFLASMR4Y_RS16040 (WP_089134447.1, 449 aa)
  3-phosphoshikimate + phosphoenolpyruvate = 5-O-(1-carboxyvinyl)-3-phosphoshikimate + phosphate
- AroC, Chorismate synthase (COG0082; EC 4.2.3.5): SPHFLASMR4Y_RS10145 (WP_089133437.1, 355 aa)
  5-O-(1-carboxyvinyl)-3-phosphoshikimate = chorismate + phosphate
- PheA, Chorismate mutase (COG1605; EC 5.4.99.5): SPHFLASMR4Y_RS06225 (WP_089132787.1, 103 aa), SPHFLASMR4Y_RS06700 (WP_089134738.1, 94 aa)
  chorismate = prephenate
- PheA2, Prephenate dehydratase (COG0077; EC 4.2.1.51): SPHFLASMR4Y_RS10080 (WP_089133425.1, 299 aa)
  prephenate + H(+) = 3-phenylpyruvate + CO2 + H2O
- TyrA, Prephenate dehydrogenase (COG0287; EC 1.3.1.12): SPHFLASMR4Y_RS11775 (WP_089133718.1, 302 aa)
  prephenate + NAD(+) = 3-(4-hydroxyphenyl)pyruvate + CO2 + NADH
- TrpE, Anthranilate/para-aminobenzoate synthases component I (COG0147): SPHFLASMR4Y_RS05350 (WP_089132634.1, 513 aa), SPHFLASMR4Y_RS15655 (WP_089134377.1, 618 aa)
- PabA, Anthranilate/para-aminobenzoate synthase component II (glutamine amidotransferase) (COG0512): SPHFLASMR4Y_RS05380 (WP_089132640.1, 194 aa)
- TrpD, Anthranilate phosphoribosyltransferase glycosyltransferase domain (COG0547; EC 2.4.2.18): SPHFLASMR4Y_RS05385 (WP_089132641.1, 328 aa)
  N-(5-phospho-beta-D-ribosyl)anthranilate + diphosphate = 5-phospho-alpha-D-ribose 1-diphosphate + anthranilate
- TrpF, Phosphoribosylanthranilate isomerase (COG0135; EC 5.3.1.24): SPHFLASMR4Y_RS05945 (WP_089132737.1, 214 aa)
  N-(5-phospho-beta-D-ribosyl)anthranilate = 1-(2-carboxyphenylamino)-1-deoxy-D-ribulose 5-phosphate
- TrpC, Indole-3-glycerol phosphate synthase (COG0134; EC 4.1.1.48): SPHFLASMR4Y_RS05390 (WP_089132642.1, 263 aa)
  1-(2-carboxyphenylamino)-1-deoxy-D-ribulose 5-phosphate + H(+) = (1S,2R)-1-C-(indol-3-yl)glycerol 3-phosphate + CO2 + H2O
- TrpA, Tryptophan synthase alpha chain (COG0159; EC 4.2.1.20): SPHFLASMR4Y_RS05960 (WP_089132740.1, 264 aa)
  (1S,2R)-1-C-(indol-3-yl)glycerol 3-phosphate + L-serine = D-glyceraldehyde 3-phosphate + L-tryptophan + H2O
- TrpB, Tryptophan synthase beta chain (COG0133; EC 4.2.1.20): SPHFLASMR4Y_RS05950 (WP_089132738.1, 411 aa)
  (1S,2R)-1-C-(indol-3-yl)glycerol 3-phosphate + L-serine = D-glyceraldehyde 3-phosphate + L-tryptophan + H2O
Not found in this genome: AroGA (COG2876), AroG1 (COG0722), AroD (COG0710), AroK2 (COG1685), AroH (COG4401), TrpB2 (COG1350)
